1,4-dihydroxy-2-naphthoate biosynthesis in Klebsiella indica

Class: Quinol/quinone metabolism. Proteins placed by automatic annotation (unreviewed entries).

Sub-pathway: 1,4-dihydroxy-2-naphthoate from chorismate
Step 2 of 7: 2-succinyl-5-enolpyruvyl-6-hydroxy-3-cyclohexene-1-carboxylic-acid synthase (EC 2.2.1.9). Genes: menD (FE839_13645, A0A5R9LG66)
  isochorismate + 2-oxoglutarate + H(+) = 5-enolpyruvoyl-6-hydroxy-2-succinyl-cyclohex-3-ene-1-carboxylate + CO2 [RHEA:25593]
Step 3 of 7: 2-succinyl-6-hydroxy-2,4-cyclohexadiene-1-carboxylate synthase (EC 4.2.99.20). Genes: menH (FE839_13640, A0A5R9LG42)
  5-enolpyruvoyl-6-hydroxy-2-succinyl-cyclohex-3-ene-1-carboxylate = (1R,6R)-6-hydroxy-2-succinyl-cyclohexa-2,4-diene-1-carboxylate + pyruvate [RHEA:25597]
Step 4 of 7: o-succinylbenzoate synthase (EC 4.2.1.113). Genes: menC (FE839_13630, A0A5R9LH13)
  (1R,6R)-6-hydroxy-2-succinyl-cyclohexa-2,4-diene-1-carboxylate = 2-succinylbenzoate + H2O [RHEA:10196]
Step 6 of 7: 1,4-dihydroxy-2-naphthoyl-CoA synthase (EC 4.1.3.36). Genes: menB (FE839_13635, A0A5R9LGM4)
  2-succinylbenzoyl-CoA + H(+) = 1,4-dihydroxy-2-naphthoyl-CoA + H2O [RHEA:26562]
Step 7 of 7: 1,4-dihydroxy-2-naphthoyl-CoA hydrolase (EC 3.1.2.28). Genes: menI (FE839_02170, A0A5R9LN20)
  1,4-dihydroxy-2-naphthoyl-CoA + H2O = 1,4-dihydroxy-2-naphthoate + CoA + H(+) [RHEA:26309]
